Exopolysaccharide biosynthesis - Thermus parvatiensis
KEGG pathway tpar00543
Organism: Thermus parvatiensis (Prokaryotes > Bacteria > Deinococcota > Thermus)
Genes are placed on KEGG's reference pathway by orthology. The organism may not use every step.
Class: Metabolism > Glycan biosynthesis and metabolism

## Genes
  AV541_04170: glycosyl transferase [K02851; EC 2.7.8.33, 2.7.8.35]
  AV541_01995: glycosyl transferase [K20999]
